[NiFe] hydrogenase maturation in Corynebacterium renale

Class: Protein modification. Proteins placed by automatic annotation (unreviewed entries).

Member. Genes: ATK06_1541 (A0A2A9DRA2)
  C-terminal L-cysteinyl-[HypE protein] + carbamoyl phosphate + ATP + H2O = C-terminal S-carboxamide-L-cysteinyl-[HypE protein] + AMP + phosphate + diphosphate + H(+) [RHEA:55636]
